Pyridoxal 5'-phosphate salvage in Candidatus Pseudothioglobus singularis PS1

Class: Cofactor metabolism. Proteins placed by automatic annotation (unreviewed entries).

Sub-pathway: pyridoxal 5'-phosphate from pyridoxine 5'-phosphate
Step 1 of 1: pyridoxal 5'-phosphate synthase (EC 1.4.3.5). Genes: pdxH (W908_03505, A0A0M4LD06)
  pyridoxine 5'-phosphate + O2 = pyridoxal 5'-phosphate + H2O2 [RHEA:15149]
  pyridoxamine 5'-phosphate + O2 + H2O = pyridoxal 5'-phosphate + H2O2 + NH4(+) [RHEA:15817]
